One subsystem of 16bestgem Fistulifera solaris, a genome-scale metabolic model of Fistulifera solaris: 3 reactions and 8 genes.

1. 2-methylcitrate oxaloacetate-lyase
   propanoyl-CoA + H2O + oxaloacetate <-> (2S,3S)-2-methylcitrate + coenzyme A + H+  (cytosol)
   Genes: FisN_16Hh174 and FisN_16Lh174

2. aconitate hydratase 2 / 2-methylisocitrate dehydratase
   (2R,3S)-2-methylisocitrate <-> cis-2-methylaconitate + H2O  (cytosol)
   Genes: FisN_31Hh083 and FisN_31Lh083

3. (2S,3R)-3-Hydroxybutane-1,2,3-tricarboxylate pyruvate-lyase
   (2R,3S)-2-methylisocitrate <-> succinate + pyruvate  (cytosol)
   Genes: (FisN_17Hh046 and FisN_17Lh046) or (FisN_12Lh336 and FisN_12Hh336)

Subsystem: 2-methylcitrate cycle II